Organism: Paracoccus aestuariivivens. Proteins placed by automatic annotation (unreviewed entries).

Other members. Genes: fahA (GL286_20605, A0A6L6JHS5)

Pathway: L-phenylalanine degradation (amino-acid degradation) in Paracoccus aestuariivivens.
